Inorganic nutrients metabolism

Organism: Pisum sativum
Source: Plant Reactome R-PSA-5368291; GO: metabolic process (GO:0008152)

Inferred computationally, by protein orthology, from the curated rice pathway; names of forms and residue numbers follow that pathway's proteins.

Part of: Metabolism and regulation
Contains the pathways:
- Ammonia assimilation cycle
- Cyanate degradation
- Nitrate assimilation
- Sulfate activation for sulfonation
- Thiosulfate disproportionation III (rhodanese)
- Response to iron deficiency

Genes (sub-pathways included) (51): GS3A, KIW84_011466, Psat0s10721g0040, Psat0s1183g0200, Psat0s1896g0040, Psat0s2720g0080, Psat0s353g0040, Psat0s453g0040, Psat0s909g0040, Psat0ss3805g0040, Psat1g010760, Psat1g013760, Psat1g063920, Psat1g185960, Psat1g215360, Psat2g046240, Psat2g066080, Psat2g077040, Psat2g105240, Psat3g012720, Psat3g018200, Psat3g039840, Psat3g078160, Psat4g123760, Psat4g143680, Psat4g143720, Psat5g085920, Psat5g085960, Psat5g092480, Psat5g120440, Psat5g134440, Psat5g166720, Psat5g167160, Psat5g167200, Psat5g167240, Psat5g167280, Psat5g167320, Psat5g167360, Psat5g220240, Psat5g225840, Psat5g225920, Psat6g037200, Psat6g072440, Psat6g075120, Psat6g075160, Psat6g075320, Psat6g075480, Psat6g081400, Psat6g108320, Psat6g137160, Psat6g202040